# Naphthalene degradation - Methanobrevibacter olleyae
KEGG pathway mol00626
Organism: Methanobrevibacter olleyae (Prokaryotes > Archaea > Methanobacteriota > Methanobrevibacter)
Projected from a reference pathway through KEGG orthologs, so not all of it need apply to this organism.
Class: Metabolism > Xenobiotics biodegradation and metabolism

[Reactions]
- 1-Hydroxymethylnaphthalene => 1-Naphthaldehyde. 1-Hydroxymethylnaphthalene + NAD+ <=> 1-Naphthaldehyde + NADH + H+ (R06917, EC 1.1.1.1). Catalysed by alcohol dehydrogenase, propanol-preferring: YLM1_1229.
- (2-Naphthyl)methanol => 2-Naphthaldehyde. (2-Naphthyl)methanol + NAD+ <=> 2-Naphthaldehyde + NADH + H+ (R06927, EC 1.1.1.1). Catalysed by alcohol dehydrogenase, propanol-preferring: YLM1_1229.
